IMP biosynthesis via de novo pathway in Flavobacterium profundi

Class: Purine metabolism. Proteins placed by automatic annotation (unreviewed entries).

Sub-pathway: IMP from 5-formamido-1-(5-phospho-D-ribosyl)imidazole-4-carboxamide
Step 1 of 1: IMP cyclohydrolase (EC 3.5.4.10); phosphoribosylaminoimidazolecarboxamide formyltransferase (EC 2.1.2.3). Genes: purH (GOQ30_07405, A0A6I4IL43)
  IMP + H2O = 5-formamido-1-(5-phospho-D-ribosyl)imidazole-4-carboxamide [RHEA:18445]
  (6R)-10-formyltetrahydrofolate + 5-amino-1-(5-phospho-beta-D-ribosyl)imidazole-4-carboxamide = 5-formamido-1-(5-phospho-D-ribosyl)imidazole-4-carboxamide + (6S)-5,6,7,8-tetrahydrofolate [RHEA:22192]

Sub-pathway: N(1)-(5-phospho-D-ribosyl)glycinamide from 5-phospho-alpha-D-ribose 1-diphosphate
Step 2 of 2: phosphoribosylamine--glycine ligase (EC 6.3.4.13). Genes: purD (GOQ30_15740, A0A6I4IUT5)
  5-phospho-beta-D-ribosylamine + glycine + ATP = N(1)-(5-phospho-beta-D-ribosyl)glycinamide + ADP + phosphate + H(+) [RHEA:17453]

Sub-pathway: N(2)-formyl-N(1)-(5-phospho-D-ribosyl)glycinamide from N(1)-(5-phospho-D-ribosyl)glycinamide (10-formyl THF route)
Step 1 of 1: phosphoribosylglycinamide formyltransferase 1 (EC 2.1.2.2). Genes: purN (GOQ30_10940, A0A6I4ISI7)
  N(1)-(5-phospho-beta-D-ribosyl)glycinamide + (6R)-10-formyltetrahydrofolate = N(2)-formyl-N(1)-(5-phospho-beta-D-ribosyl)glycinamide + (6S)-5,6,7,8-tetrahydrofolate + H(+) [RHEA:15053]

Sub-pathway: N(2)-formyl-N(1)-(5-phospho-D-ribosyl)glycinamide from N(1)-(5-phospho-D-ribosyl)glycinamide (formate route)
Step 1 of 1: phosphoribosylglycinamide formyltransferase 2 (EC 6.3.1.21). Genes: purT (GOQ30_06125, A0A6I4IKD9)
  N(1)-(5-phospho-beta-D-ribosyl)glycinamide + formate + ATP = N(2)-formyl-N(1)-(5-phospho-beta-D-ribosyl)glycinamide + ADP + phosphate + H(+) [RHEA:24829]

Sub-pathway: 5-amino-1-(5-phospho-D-ribosyl)imidazole from N(2)-formyl-N(1)-(5-phospho-D-ribosyl)glycinamide
Step 1 of 2: phosphoribosylformylglycinamidine synthase (EC 6.3.5.3). Genes: purL (GOQ30_16170, A0A6I4IV24)
  N(2)-formyl-N(1)-(5-phospho-beta-D-ribosyl)glycinamide + L-glutamine + ATP + H2O = 2-formamido-N(1)-(5-O-phospho-beta-D-ribosyl)acetamidine + L-glutamate + ADP + phosphate + H(+) [RHEA:17129]
Step 2 of 2: phosphoribosylformylglycinamidine cyclo-ligase (EC 6.3.3.1). Genes: GOQ30_04710 (A0A6I4IFS6)
  2-formamido-N(1)-(5-O-phospho-beta-D-ribosyl)acetamidine + ATP = 5-amino-1-(5-phospho-beta-D-ribosyl)imidazole + ADP + phosphate + H(+) [RHEA:23032]

Sub-pathway: 5-amino-1-(5-phospho-D-ribosyl)imidazole-4-carboxylate from 5-amino-1-(5-phospho-D-ribosyl)imidazole (N5-CAIR route)
Step 1 of 2: 5-(carboxyamino)imidazole ribonucleotide synthase (EC 6.3.4.18). Genes: purK (GOQ30_01525, A0A6I4IJN0)
  5-amino-1-(5-phospho-beta-D-ribosyl)imidazole + hydrogencarbonate + ATP = 5-carboxyamino-1-(5-phospho-D-ribosyl)imidazole + ADP + phosphate + 2 H(+) [RHEA:19317]
Step 2 of 2: 5-(carboxyamino)imidazole ribonucleotide mutase (EC 5.4.99.18). Genes: purE (GOQ30_01540, A0A6I4IE53)
  5-carboxyamino-1-(5-phospho-D-ribosyl)imidazole + H(+) = 5-amino-1-(5-phospho-D-ribosyl)imidazole-4-carboxylate [RHEA:13193]

Sub-pathway: 5-amino-1-(5-phospho-D-ribosyl)imidazole-4-carboxamide from 5-amino-1-(5-phospho-D-ribosyl)imidazole-4-carboxylate
Step 1 of 2: phosphoribosylaminoimidazolesuccinocarboxamide synthase (EC 6.3.2.6). Genes: purC (GOQ30_10060, A0A6I4ILT7)
  5-amino-1-(5-phospho-D-ribosyl)imidazole-4-carboxylate + L-aspartate + ATP = (2S)-2-[5-amino-1-(5-phospho-beta-D-ribosyl)imidazole-4-carboxamido]succinate + ADP + phosphate + 2 H(+) [RHEA:22628]
Step 2 of 2: adenylosuccinate lyase (EC 4.3.2.2). Genes: purB (GOQ30_09600, A0A6I4ILS3)
  N(6)-(1,2-dicarboxyethyl)-AMP = fumarate + AMP [RHEA:16853]
  (2S)-2-[5-amino-1-(5-phospho-beta-D-ribosyl)imidazole-4-carboxamido]succinate = 5-amino-1-(5-phospho-beta-D-ribosyl)imidazole-4-carboxamide + fumarate [RHEA:23920]
